# Biosynthesis of various plant secondary metabolites - Spiractinospora alimapuensis
KEGG pathway saiu00999
Organism: Spiractinospora alimapuensis (Prokaryotes > Bacteria > Actinomycetota > Spiractinospora)
Genes are placed on KEGG's reference pathway by orthology. The organism may not use every step.
Class: Metabolism > Biosynthesis of other secondary metabolites

[Reactions]
L-Methionine => S-Adenosyl-L-methionine. Orthophosphate + Diphosphate + S-Adenosyl-L-methionine <=> ATP + L-Methionine + H2O (R00177, EC 2.5.1.6). Catalysed by S-adenosylmethionine synthetase: metK (J4H86_05275).
cis-beta-D-Glucosyl-2-hydroxycinnamate => cis-2-Hydroxycinnamate. cis-beta-D-Glucosyl-2-hydroxycinnamate + H2O <=> cis-2-Hydroxycinnamate + D-Glucose (R04998, EC 3.2.1.21). Catalysed by beta-glucosidase: J4H86_22185; beta-glucosidase: J4H86_25450.
